Chloroalkane and chloroalkene degradation - Pseudomonas oryzihabitans PRS08-11306
KEGG pathway ppsl00625
Organism: Pseudomonas oryzihabitans PRS08-11306 (Prokaryotes > Bacteria > other Gammaproteobacteria > Pseudomonas)
The steps and any description are KEGG's general ones. This genome's genes are matched to them by orthology.
Class: Metabolism > Xenobiotics biodegradation and metabolism

Reactions:
Formaldehyde => Formate. Formaldehyde + NAD+ + H2O <=> Formate + NADH + H+ (R00604, EC 1.2.1.46). Catalysed by glutathione-independent formaldehyde dehydrogenase: BJP27_01230, BJP27_13210.
Chloroacetaldehyde => Chloroacetic acid. Chloroacetaldehyde + NAD+ + H2O <=> Chloroacetic acid + NADH + H+ (R05286, EC 1.2.1.3). Catalysed by aldehyde dehydrogenase (NAD+): BJP27_01725, BJP27_04150, BJP27_11370.
Chloroacetic acid => Glycolate. Chloroacetic acid + H2O <=> Glycolate + Hydrochloric acid (R05287, EC 3.8.1.2, 3.8.1.3). Catalysed by 2-haloacid dehalogenase: BJP27_01730, BJP27_01855, BJP27_07855, BJP27_20360; haloacetate dehalogenase: BJP27_13710, BJP27_18085.
trans-3-Chloro-2-propene-1-ol => trans-3-Chloroallyl aldehyde. trans-3-Chloro-2-propene-1-ol + NAD+ <=> trans-3-Chloroallyl aldehyde + NADH + H+ (R05233, EC 1.1.1.1). Catalysed by alcohol dehydrogenase: BJP27_10270; S-(hydroxymethyl)glutathione dehydrogenase / alcohol dehydrogenase: BJP27_20990; alcohol dehydrogenase, propanol-preferring: BJP27_11695.
trans-3-Chloroallyl aldehyde => trans-3-Chloroacrylic acid. trans-3-Chloroallyl aldehyde + H2O <=> trans-3-Chloroacrylic acid + 2 H+ (R05237, EC 1.2.1.3). Catalysed by aldehyde dehydrogenase (NAD+): BJP27_01725, BJP27_04150, BJP27_11370.
cis-3-Chloro-2-propene-1-ol => cis-3-Chloroallyl aldehyde. cis-3-Chloro-2-propene-1-ol + NAD+ <=> cis-3-Chloroallyl aldehyde + NADH + H+ (R05234, EC 1.1.1.1). Catalysed by alcohol dehydrogenase: BJP27_10270; S-(hydroxymethyl)glutathione dehydrogenase / alcohol dehydrogenase: BJP27_20990; alcohol dehydrogenase, propanol-preferring: BJP27_11695.
cis-3-Chloroallyl aldehyde => cis-3-Chloroacrylic acid. cis-3-Chloroallyl aldehyde + H2O <=> cis-3-Chloroacrylic acid + 2 H+ (R05238, EC 1.2.1.3). Catalysed by aldehyde dehydrogenase (NAD+): BJP27_01725, BJP27_04150, BJP27_11370.
